Spermidine biosynthesis in Inhella inkyongensis

Class: Amine and polyamine biosynthesis. Proteins placed by automatic annotation (unreviewed entries).

Sub-pathway: spermidine from putrescine
Step 1 of 1: spermidine synthase (EC 2.5.1.16). Genes: speE (HNQ51_000873, A0A840S4Y8)
  S-adenosyl 3-(methylsulfanyl)propylamine + putrescine = S-methyl-5'-thioadenosine + spermidine + H(+) [RHEA:12721]
